MapMan bin: Protein modification > phosphorylation > TKL protein kinase superfamily > URK kinase families > protein kinase (URK-1)
Species: Secale cereale
Database: MapMan bin assignment (PLAZA 5.0)
Identifier: 18.4.1.29.1
Parent bin: Protein modification > phosphorylation > TKL protein kinase superfamily > URK kinase families

Genes assigned to this bin (5):
GWHGASIY008286, GWHGASIY008942, GWHGASIY022235, GWHGASIY026541, GWHGASIY043716
